Pathway: RNA polymerase - Tessaracoccus flavescens
KEGG pathway tfa03020
Organism: Tessaracoccus flavescens (Prokaryotes > Bacteria > Actinomycetota > Tessaracoccus)
Projected from a reference pathway through KEGG orthologs, so not all of it need apply to this organism.
Class: Genetic Information Processing > Transcription

[Genes]
  BW733_03320: DNA-directed RNA polymerase subunit beta [K03043; EC 2.7.7.6]
  BW733_03315: DNA-directed RNA polymerase subunit beta' [K03046; EC 2.7.7.6]
  BW733_02835: DNA-directed RNA polymerase subunit alpha [K03040; EC 2.7.7.6]
  BW733_16460: DNA-directed RNA polymerase subunit omega [K03060; EC 2.7.7.6]
